Protein lipoylation via endogenous pathway in Actinopolyspora xinjiangensis

Class: Protein modification. Proteins placed by automatic annotation (unreviewed entries).

Sub-pathway: protein N(6)-(lipoyl)lysine from octanoyl-[acyl-carrier-protein]
Step 1 of 2: lipoyl(octanoyl) transferase (EC 2.3.1.181). Genes: lipB (SAMN04487905_10517, A0A1H0TE70)
  octanoyl-[ACP] + L-lysyl-[protein] = N(6)-octanoyl-L-lysyl-[protein] + holo-[ACP] + H(+) [RHEA:17665]
Step 2 of 2: lipoyl synthase (EC 2.8.1.8). Genes: lipA (SAMN04487905_10512, A0A1H0TF42)
  [[Fe-S] cluster scaffold protein carrying a second [4Fe-4S](2+) cluster] + N(6)-octanoyl-L-lysyl-[protein] + 2 oxidized [2Fe-2S]-[ferredoxin] + 2 S-adenosyl-L-methionine + 4 H(+) = [[Fe-S] cluster scaffold protein] + N(6)-[(R)-dihydrolipoyl]-L-lysyl-[protein] + 4 Fe(3+) + 2 hydrogen sulfide + 2 5'-deoxyadenosine + 2 L-methionine + 2 reduced [2Fe-2S]-[ferredoxin] [RHEA:16585]
